FOXP3: predicted functional interactions
Reactome functional interaction network. Organism: Homo sapiens.

- FOXP3 has a predicted functional interaction (classifier score) with ADAR (0.91), CTLA4 (0.93), CXCR3 (0.89), EP300 (0.91), FOXP1 (0.93), FOXP4 (0.93), GATA3 (0.96), HDAC1 (0.92), HDAC2 (0.91), HDAC7 (0.91), HSPA1A (0.92), HSPA1B (0.91), IFNG (0.93), IKZF3 (0.94), IKZF4 (0.95), IL2 (0.93), IL2RA (0.90), IRF1 (0.92), KAT2B (0.91), KAT5 (0.91), KLF10 (0.91), LTA (0.91), NACC1 (0.91), NFATC1 (0.91), REL (0.95), RELA (0.93), RORC (0.91), SIN3A (0.91), SIRT1 (0.92), STAT3 (0.93), SUV39H1 (0.91), USP44 (0.91), ZBTB33 (0.91).